Pathway: Monobactam biosynthesis - Candidatus Riesia pediculicola
KEGG pathway rip00261
Organism: Candidatus Riesia pediculicola (Prokaryotes > Bacteria > Enterobacteria > Riesia)
Derived from the reference map by orthology, which does not show that the pathway is active here.
Only part of this genome's gene assignments is listed here.
Class: Metabolism > Biosynthesis of other secondary metabolites

## Reactions
L-Aspartate => 4-Phospho-L-aspartate. ATP + L-Aspartate <=> ADP + 4-Phospho-L-aspartate (R00480, EC 2.7.2.4). Catalysed by aspartate kinase: RIEPE_0545.
Pyruvate + L-Aspartate 4-semialdehyde => (2S,4S)-4-Hydroxy-2,3,4,5-tetrahydrodipicolinate. L-Aspartate 4-semialdehyde + Pyruvate <=> (2S,4S)-4-Hydroxy-2,3,4,5-tetrahydrodipicolinate + H2O (R10147, EC 4.3.3.7). Catalysed by 4-hydroxy-tetrahydrodipicolinate synthase: dapA (RIEPE_0147).
(2S,4S)-4-Hydroxy-2,3,4,5-tetrahydrodipicolinate => 2,3,4,5-Tetrahydrodipicolinate. 2,3,4,5-Tetrahydrodipicolinate + NAD+ + H2O <=> (2S,4S)-4-Hydroxy-2,3,4,5-tetrahydrodipicolinate + NADH + H+ (R04198, EC 1.17.1.8). Catalysed by 4-hydroxy-tetrahydrodipicolinate reductase: dapB (RIEPE_0556).
(2S,4S)-4-Hydroxy-2,3,4,5-tetrahydrodipicolinate => 2,3,4,5-Tetrahydrodipicolinate. 2,3,4,5-Tetrahydrodipicolinate + NADP+ + H2O <=> (2S,4S)-4-Hydroxy-2,3,4,5-tetrahydrodipicolinate + NADPH + H+ (R04199, EC 1.17.1.8). Catalysed by 4-hydroxy-tetrahydrodipicolinate reductase: dapB.

## Other genes on the map
asd (RIEPE_0152): aspartate-semialdehyde dehydrogenase [K00133; EC 1.2.1.11]
